AGORA2 Cryptobacterium curtum DSM 15641: Pyrimidine catabolism
Organism: Cryptobacterium curtum DSM 15641
6 reactions and 6 genes.

1. Cytidine Deaminase (CYTD), EC 3.5.4.5
   Cytidine + Water + proton => Ammonium + Uridine  (cytosol)
   Genes: g.1643.peg.820

2. Deoxycytidine Deaminase (DCYTD), EC 3.5.4.5
   Deoxycytidine + Water + proton => Deoxyuridine + Ammonium  (cytosol)
   Genes: g.1643.peg.820

3. NAD dependent dihydoorotic acid dehydrogenase (DHORDnad)
   (S)-dihydroorotate + Nicotinamide adenine dinucleotide => proton + Nicotinamide adenine dinucleotide - reduced + Orotate  (cytosol)
   Genes: 469378.5.746_11.peg or 469378.5.747_10.peg

4. DUTP Diphosphatase (DUTPDP), EC 3.6.1.-, 3.6.1.23, 3.6.1.9
   dUTP + Water => dUMP + proton + Diphosphate  (cytosol)
   Genes: g.1643.peg.1012 or g.1643.peg.1254

5. 5, 6-Dihydrouracil:NAD+ Oxidoreductase (r0236), EC 1.3.1.1
   5,6-dihydrouracil + Nicotinamide adenine dinucleotide => proton + Nicotinamide adenine dinucleotide - reduced + uracil  (cytosol)
   Genes: g.1643.peg.235

6. 5, 6-Dihydrothymine:NAD+ Oxidoreductase (r0330), EC 1.3.1.1
   proton + Nicotinamide adenine dinucleotide - reduced + Thymine => 5,6-dihydrothymine + Nicotinamide adenine dinucleotide  (cytosol)
   Genes: g.1643.peg.235

Genes: g.1643.peg.820, 469378.5.746_11.peg, 469378.5.747_10.peg, g.1643.peg.1012, g.1643.peg.1254, g.1643.peg.235